A KEGG organism pathway
Organism: Pseudomonas hamedanensis (Prokaryotes > Bacteria > other Gammaproteobacteria > Pseudomonas)
Genes are placed on KEGG's reference pathway by orthology. The organism may not use every step.
Only part of this genome's gene assignments is listed here.

[Reaction sequence 1]
Step 1: Uracil <=> 5,6-Dihydrouracil. 5,6-Dihydrouracil + NAD+ <=> Uracil + NADH + H+ (R00977, EC 1.3.1.1). Catalysed by dihydropyrimidine dehydrogenase (NAD+) subunit PreT: HU739_002065; dihydropyrimidine dehydrogenase (NAD+) subunit PreA: preA (HU739_002060).
Step 2: 5,6-Dihydrouracil <=> 3-Ureidopropionate. 5,6-Dihydrouracil + H2O <=> 3-Ureidopropionate (R02269, EC 3.5.2.2). Catalysed by dihydropyrimidinase: hydA (HU739_002070).
Step 3: 3-Ureidopropionate <=> beta-Alanine. 3-Ureidopropionate + H2O <=> beta-Alanine + CO2 + Ammonia (R00905, EC 3.5.1.6). Catalysed by beta-ureidopropionase / N-carbamoyl-L-amino-acid hydrolase: HU739_002080.
Step 4: New starting compound: Thymine => (R)-5,6-Dihydrothymine. (R)-5,6-Dihydrothymine + NAD+ <=> Thymine + NADH + H+ (R11026, EC 1.3.1.1). Catalysed by dihydropyrimidine dehydrogenase (NAD+) subunit PreT: HU739_002065; dihydropyrimidine dehydrogenase (NAD+) subunit PreA: preA.
Step 5: (R)-5,6-Dihydrothymine => (R)-3-Ureidoisobutyrate. (R)-5,6-Dihydrothymine + H2O <=> (R)-3-Ureidoisobutyrate (R03055, EC 3.5.2.2). Catalysed by dihydropyrimidinase: hydA.
Step 6: (R)-3-Ureidoisobutyrate => (R)-3-Amino-2-methylpropanoate. (R)-3-Ureidoisobutyrate + H2O <=> (R)-3-Amino-2-methylpropanoate + CO2 + Ammonia (R04666, EC 3.5.1.6). Catalysed by beta-ureidopropionase / N-carbamoyl-L-amino-acid hydrolase: HU739_002080.

[Further reactions]
Propanoyl-CoA <=> Propenoyl-CoA. Electron-transferring flavoprotein + Propanoyl-CoA <=> Reduced electron-transferring flavoprotein + Propenoyl-CoA (R04432, EC 1.3.8.1). Catalysed by butyryl-CoA dehydrogenase: HU739_004555.
Propenoyl-CoA <=> 3-Hydroxypropionyl-CoA. 3-Hydroxypropionyl-CoA <=> Propenoyl-CoA + H2O (R03045, EC 4.2.1.17). Catalysed by enoyl-CoA hydratase: HU739_004550; 3-hydroxyacyl-CoA dehydrogenase / enoyl-CoA hydratase / 3-hydroxybutyryl-CoA epimerase: HU739_008890; 3-hydroxyacyl-CoA dehydrogenase / enoyl-CoA hydratase / 3-hydroxybutyryl-CoA epimerase / enoyl-CoA isomerase: fadB (HU739_000220).
3-Oxopropanoate => Acetyl-CoA. 3-Oxopropanoate + CoA + NAD+ <=> Acetyl-CoA + CO2 + NADH + H+ (R00705, EC 1.2.1.18, 1.2.1.27). Catalysed by malonate-semialdehyde dehydrogenase (acetylating) / methylmalonate-semialdehyde dehydrogenase: HU739_014035, HU739_014110.
3-Oxopropanoate => Acetyl-CoA. 3-Oxopropanoate + CoA + NADP+ <=> Acetyl-CoA + CO2 + NADPH + H+ (R00706, EC 1.2.1.18). Catalysed by malonate-semialdehyde dehydrogenase (acetylating) / methylmalonate-semialdehyde dehydrogenase: HU739_014035, HU739_014110.
3-Oxopropanoate <=> beta-Alanine. L-Alanine + 3-Oxopropanoate <=> Pyruvate + beta-Alanine (R00907, EC 2.6.1.18). Catalysed by beta-alanine--pyruvate transaminase: HU739_014115.
beta-Alanine => Pantothenate. ATP + (R)-Pantoate + beta-Alanine <=> AMP + Diphosphate + Pantothenate (R02473, EC 6.3.2.1). Catalysed by pantoate--beta-alanine ligase: panC (HU739_024765).
L-Aspartate => beta-Alanine. L-Aspartate <=> beta-Alanine + CO2 (R00489, EC 4.1.1.11). Catalysed by aspartate 1-decarboxylase: HU739_024770.

Name of this pathway: beta-Alanine metabolism - Pseudomonas hamedanensis
KEGG pathway phv00410
Class: Metabolism > Metabolism of other amino acids

[Modules complete in this genome]
Pyrimidine degradation, uracil => beta-alanine, thymine => 3-aminoisobutanoate (M00046)
